Nitrotoluene degradation - Cronobacter sakazakii ES15
KEGG pathway csk00633
Organism: Cronobacter sakazakii ES15 (Prokaryotes > Bacteria > Enterobacteria > Cronobacter)
Derived from the reference map by orthology, which does not show that the pathway is active here.
Class: Metabolism > Xenobiotics biodegradation and metabolism

## Reactions
* Trinitrotoluene => 4-Hydroxylamino-2,6-dinitrotoluene. Trinitrotoluene + 2 NADPH + 2 H+ <=> 4-Hydroxylamino-2,6-dinitrotoluene + 2 NADP+ + H2O (R08014, EC 1.-.-.-). Catalysed by nitroreductase: nfsA (ES15_2584); nitroreductase / dihydropteridine reductase: ES15_2032; N-ethylmaleimide reductase: nemA (ES15_2163).
* Trinitrotoluene => 4-Hydroxylamino-2,6-dinitrotoluene. Trinitrotoluene + 2 NADH + 2 H+ <=> 4-Hydroxylamino-2,6-dinitrotoluene + 2 NAD+ + H2O (R08017, EC 1.-.-.-). Catalysed by nitroreductase: nfsA; nitroreductase / dihydropteridine reductase: ES15_2032; N-ethylmaleimide reductase: nemA.
* Trinitrotoluene => 2-Hydroxylamino-4,6-dinitrotoluene. Trinitrotoluene + 2 NADH + 2 H+ <=> 2-Hydroxylamino-4,6-dinitrotoluene + 2 NAD+ + H2O (R08042, EC 1.-.-.-). Catalysed by nitroreductase: nfsA; nitroreductase / dihydropteridine reductase: ES15_2032; N-ethylmaleimide reductase: nemA.
